# C.cajan_10996 targets

Organism: Cajanus cajan
Source: PlantRegMap
Method: promoter scan with the factor's binding motif, no further support

Genes with the motif in their promoter (1559):
C.cajan_26354, C.cajan_18962, C.cajan_28625, C.cajan_26405, C.cajan_06445, C.cajan_27130, C.cajan_29586, C.cajan_19952, C.cajan_04418, C.cajan_06848, C.cajan_05908, C.cajan_31099, C.cajan_24482, C.cajan_26252, C.cajan_21570, C.cajan_28829, C.cajan_32953, C.cajan_17841, C.cajan_01766, C.cajan_22128, C.cajan_34013, C.cajan_09232, C.cajan_33876, C.cajan_25520, C.cajan_36127,
C.cajan_27295, C.cajan_35974, C.cajan_25214, C.cajan_35124, C.cajan_01817, C.cajan_02661, C.cajan_26985, C.cajan_09832, C.cajan_08043, C.cajan_03059, C.cajan_37872, C.cajan_00686, C.cajan_27975, C.cajan_28593, C.cajan_44053, C.cajan_20990, C.cajan_27497, C.cajan_00139, C.cajan_41161, C.cajan_40694, C.cajan_34687, C.cajan_08661, C.cajan_19380, C.cajan_04266, C.cajan_02587,
C.cajan_25645, C.cajan_43062, C.cajan_33278, C.cajan_28065, C.cajan_43345, C.cajan_13107, C.cajan_29952, C.cajan_05243, C.cajan_08692, C.cajan_05275, C.cajan_09494, C.cajan_17724, C.cajan_20872, C.cajan_15518, C.cajan_02341, C.cajan_09735, C.cajan_19539, C.cajan_40427, C.cajan_14196, C.cajan_29238, C.cajan_37731, C.cajan_31925, C.cajan_05303, C.cajan_24531, C.cajan_47698,
C.cajan_30597, C.cajan_27794, C.cajan_04274, C.cajan_06251, C.cajan_42337, C.cajan_09659, C.cajan_42805, C.cajan_12480, C.cajan_38204, C.cajan_27911, C.cajan_09635, C.cajan_06350, C.cajan_32053, C.cajan_21126, C.cajan_18648, C.cajan_34221, C.cajan_14323, C.cajan_21679, C.cajan_06781, C.cajan_21458, C.cajan_48219, C.cajan_13875, C.cajan_32879, C.cajan_08481, C.cajan_12980,
C.cajan_12877, C.cajan_43653, C.cajan_25414, C.cajan_04061, C.cajan_28233, C.cajan_01204, C.cajan_28782, C.cajan_00252, C.cajan_48604, C.cajan_47268, C.cajan_05271, C.cajan_16822, C.cajan_33301, C.cajan_32171, C.cajan_06966, C.cajan_00164, C.cajan_04240, C.cajan_37281, C.cajan_31951, C.cajan_20909, C.cajan_09290, C.cajan_44037, C.cajan_11574, C.cajan_13265, C.cajan_27112,
C.cajan_42560, C.cajan_16299, C.cajan_22267, C.cajan_02779, C.cajan_24879, C.cajan_22859, C.cajan_12276, C.cajan_46132, C.cajan_27582, C.cajan_16583, C.cajan_12785, C.cajan_29926, C.cajan_30104, C.cajan_18338, C.cajan_25796, C.cajan_30782, C.cajan_46809, C.cajan_36094, C.cajan_33920, C.cajan_24115, C.cajan_42335, C.cajan_03674, C.cajan_20171, C.cajan_41016, C.cajan_34592,
C.cajan_25525, C.cajan_00795, C.cajan_15891, C.cajan_25511, C.cajan_11125, C.cajan_07359, C.cajan_08016, C.cajan_19827, C.cajan_01791, C.cajan_02508, C.cajan_48383, C.cajan_44601, C.cajan_13252, C.cajan_04781, C.cajan_17931, C.cajan_30995, C.cajan_07570, C.cajan_40496, C.cajan_12192, C.cajan_36823, C.cajan_22478, C.cajan_06365, C.cajan_21656, C.cajan_12356, C.cajan_10330,
C.cajan_30584, C.cajan_20398, C.cajan_42834, C.cajan_09189, C.cajan_33424, C.cajan_25746, C.cajan_36612, C.cajan_38955, C.cajan_12271, C.cajan_24799, C.cajan_21261, C.cajan_44796, C.cajan_13103, C.cajan_19755, C.cajan_32351, C.cajan_09083, C.cajan_18661, C.cajan_31587, C.cajan_21693, C.cajan_22349, C.cajan_20564, C.cajan_07142, C.cajan_45960, C.cajan_19819, C.cajan_06072,
C.cajan_22765, C.cajan_11901, C.cajan_29061, C.cajan_46956, C.cajan_22312, C.cajan_02765, C.cajan_33092, C.cajan_25360, C.cajan_13055, C.cajan_25131, C.cajan_07716, C.cajan_20130, C.cajan_00039, C.cajan_27751, C.cajan_09448, C.cajan_43108, C.cajan_24016, C.cajan_22087, C.cajan_41674, C.cajan_31370, C.cajan_16437, C.cajan_44169, C.cajan_39495, C.cajan_07431, C.cajan_29848,
C.cajan_24333, C.cajan_04067, C.cajan_38830, C.cajan_07188, C.cajan_23089, C.cajan_20908, C.cajan_18132, C.cajan_32582, C.cajan_25247, C.cajan_44898, C.cajan_10843, C.cajan_14820, C.cajan_02908, C.cajan_39405, C.cajan_30612, C.cajan_21785, C.cajan_09408, C.cajan_37793, C.cajan_20413, C.cajan_03413, C.cajan_28933, C.cajan_05123, C.cajan_44042, C.cajan_10434, C.cajan_45784,
C.cajan_27473, C.cajan_26114, C.cajan_42611, C.cajan_36626, C.cajan_23994, C.cajan_43150, C.cajan_16788, C.cajan_00375, C.cajan_39333, C.cajan_01472, C.cajan_12801, C.cajan_36098, C.cajan_36289, C.cajan_05571, C.cajan_06259, C.cajan_32581, C.cajan_25594, C.cajan_31638, C.cajan_25411, C.cajan_27438, C.cajan_31360, C.cajan_22501, C.cajan_14378, C.cajan_45818, C.cajan_30146,
C.cajan_47360, C.cajan_32849, C.cajan_19406, C.cajan_36017, C.cajan_32987, C.cajan_28823, C.cajan_06697, C.cajan_06753, C.cajan_16557, C.cajan_12839, C.cajan_28239, C.cajan_03520, C.cajan_35042, C.cajan_11550, C.cajan_18668, C.cajan_18087, C.cajan_00676, C.cajan_16904, C.cajan_02964, C.cajan_16129, C.cajan_15600, C.cajan_28139, C.cajan_40501, C.cajan_21913, C.cajan_12601,
C.cajan_19939, C.cajan_26905, C.cajan_03457, C.cajan_14654, C.cajan_31232, C.cajan_37354, C.cajan_05379, C.cajan_30568, C.cajan_17777, C.cajan_24794, C.cajan_05024, C.cajan_06906, C.cajan_18604, C.cajan_42841, C.cajan_13409, C.cajan_39687, C.cajan_02567, C.cajan_05871, C.cajan_11767, C.cajan_30660, C.cajan_44442, C.cajan_23292, C.cajan_40102, C.cajan_21638, C.cajan_32426,
C.cajan_36198, C.cajan_34949, C.cajan_12532, C.cajan_24902, C.cajan_07336, C.cajan_23026, C.cajan_02886, C.cajan_03942, C.cajan_24941, C.cajan_02647, C.cajan_27256, C.cajan_00173, C.cajan_08396, C.cajan_20820, C.cajan_01004, C.cajan_07936, C.cajan_26839, C.cajan_23111, C.cajan_27522, C.cajan_03254, C.cajan_20790, C.cajan_02204, C.cajan_14863, C.cajan_41604, C.cajan_43903,
C.cajan_26487, C.cajan_18911, C.cajan_42814, C.cajan_04889, C.cajan_31734, C.cajan_22260, C.cajan_02012, C.cajan_19463, C.cajan_39503, C.cajan_12349, C.cajan_23571, C.cajan_23118, C.cajan_40551, C.cajan_19980, C.cajan_09488, C.cajan_29816, C.cajan_24395, C.cajan_23076, C.cajan_17050, C.cajan_10127, C.cajan_08896, C.cajan_07242, C.cajan_27694, C.cajan_32296, C.cajan_39157,
C.cajan_20108, C.cajan_11852, C.cajan_31014, C.cajan_00954, C.cajan_04760, C.cajan_43966, C.cajan_10378, C.cajan_11692, C.cajan_40591, C.cajan_13311, C.cajan_01983, C.cajan_02061, C.cajan_42063, C.cajan_35267, C.cajan_04026, C.cajan_33195, C.cajan_05274, C.cajan_25016, C.cajan_19489, C.cajan_09676, C.cajan_16327, C.cajan_16163, C.cajan_00982, C.cajan_15582, C.cajan_07363,
C.cajan_37846, C.cajan_47227, C.cajan_07663, C.cajan_23500, C.cajan_06998, C.cajan_11383, C.cajan_41189, C.cajan_26927, C.cajan_00794, C.cajan_30231, C.cajan_34627, C.cajan_06682, C.cajan_16920, C.cajan_18095, C.cajan_40311, C.cajan_17093, C.cajan_48616, C.cajan_12348, C.cajan_34833, C.cajan_28942, C.cajan_46591, C.cajan_08889, C.cajan_41462, C.cajan_18073, C.cajan_39933,
C.cajan_24514, C.cajan_20071, C.cajan_20822, C.cajan_01277, C.cajan_21252, C.cajan_07113, C.cajan_14401, C.cajan_25759, C.cajan_07864, C.cajan_07710, C.cajan_38099, C.cajan_02155, C.cajan_44046, C.cajan_08535, C.cajan_01900, C.cajan_40893, C.cajan_30711, C.cajan_43445, C.cajan_12910, C.cajan_19790, C.cajan_06642, C.cajan_18705, C.cajan_08155, C.cajan_12036, C.cajan_09205,
C.cajan_25720, C.cajan_34593, C.cajan_36650, C.cajan_09770, C.cajan_30685, C.cajan_15573, C.cajan_21375, C.cajan_15228, C.cajan_17711, C.cajan_27927, C.cajan_33782, C.cajan_47262, C.cajan_40808, C.cajan_28154, C.cajan_24313, C.cajan_03017, C.cajan_22030, C.cajan_00056, C.cajan_23215, C.cajan_25467, C.cajan_30051, C.cajan_05642, C.cajan_39029, C.cajan_09928, C.cajan_26837,
C.cajan_45645, C.cajan_39893, C.cajan_21471, C.cajan_36374, C.cajan_10956, C.cajan_27803, C.cajan_26948, C.cajan_38583, C.cajan_46932, C.cajan_28337, C.cajan_32734, C.cajan_09780, C.cajan_18729, C.cajan_36530, C.cajan_24685, C.cajan_19041, C.cajan_20736, C.cajan_36808, C.cajan_25509, C.cajan_33659, C.cajan_04250, C.cajan_01046, C.cajan_46356, C.cajan_07966, C.cajan_32858,
C.cajan_43385, C.cajan_44028, C.cajan_16574, C.cajan_40128, C.cajan_17137, C.cajan_31775, C.cajan_44752, C.cajan_21999, C.cajan_08217, C.cajan_23509, C.cajan_03105, C.cajan_03614, C.cajan_31659, C.cajan_16414, C.cajan_41497, C.cajan_45106, C.cajan_38312, C.cajan_23252, C.cajan_37478, C.cajan_35495, C.cajan_27725, C.cajan_15597, C.cajan_14860, C.cajan_40463, C.cajan_23007,
C.cajan_13411, C.cajan_42074, C.cajan_27125, C.cajan_38775, C.cajan_34546, C.cajan_45636, C.cajan_47265, C.cajan_19628, C.cajan_42198, C.cajan_17211, C.cajan_29247, C.cajan_44306, C.cajan_44229, C.cajan_32783, C.cajan_14469, C.cajan_12998, C.cajan_36693, C.cajan_23833, C.cajan_19940, C.cajan_33564, C.cajan_32096, C.cajan_38223, C.cajan_31495, C.cajan_17598, C.cajan_22532,
C.cajan_33931, C.cajan_09918, C.cajan_43636, C.cajan_04360, C.cajan_39692, C.cajan_23795, C.cajan_36457, C.cajan_29643, C.cajan_44057, C.cajan_27680, C.cajan_36256, C.cajan_27191, C.cajan_47318, C.cajan_07289, C.cajan_26953, C.cajan_07169, C.cajan_33877, C.cajan_13182, C.cajan_04305, C.cajan_09022, C.cajan_01748, C.cajan_00152, C.cajan_30924, C.cajan_26931, C.cajan_29239,
C.cajan_12352, C.cajan_20725, C.cajan_16479, C.cajan_41239, C.cajan_16396, C.cajan_12301, C.cajan_45212, C.cajan_25842, C.cajan_34977, C.cajan_35510, C.cajan_17742, C.cajan_25324, C.cajan_12224, C.cajan_15072, C.cajan_16305, C.cajan_10865, C.cajan_31856, C.cajan_21864, C.cajan_31213, C.cajan_19346, C.cajan_07234, C.cajan_30610, C.cajan_18036, C.cajan_13701, C.cajan_11977,
C.cajan_19583, C.cajan_08111, C.cajan_35535, C.cajan_27585, C.cajan_41436, C.cajan_42552, C.cajan_11258, C.cajan_19218, C.cajan_34972, C.cajan_38427, C.cajan_23681, C.cajan_38994, C.cajan_20315, C.cajan_13084, C.cajan_07154, C.cajan_10846, C.cajan_30120, C.cajan_08714, C.cajan_01456, C.cajan_16973, C.cajan_32384, C.cajan_10901, C.cajan_39685, C.cajan_03208, C.cajan_07808,
C.cajan_06199, C.cajan_28769, C.cajan_13661, C.cajan_17932, C.cajan_06981, C.cajan_48210, C.cajan_10797, C.cajan_30641, C.cajan_00310, C.cajan_09004, C.cajan_11298, C.cajan_40790, C.cajan_02641, C.cajan_01941, C.cajan_35473, C.cajan_13160, C.cajan_07122, C.cajan_24252, C.cajan_12775, C.cajan_04277, C.cajan_25406, C.cajan_01746, C.cajan_21856, C.cajan_22889, C.cajan_47054,
C.cajan_15312, C.cajan_36949, C.cajan_03533, C.cajan_37225, C.cajan_19172, C.cajan_03161, C.cajan_36151, C.cajan_04693, C.cajan_29430, C.cajan_48200, C.cajan_29118, C.cajan_04292, C.cajan_09323, C.cajan_10064, C.cajan_47900, C.cajan_20466, C.cajan_11928, C.cajan_05560, C.cajan_01398, C.cajan_18532, C.cajan_07838, C.cajan_29429, C.cajan_41614, C.cajan_22973, C.cajan_21705,
C.cajan_15226, C.cajan_26390, C.cajan_18238, C.cajan_04523, C.cajan_22340, C.cajan_09719, C.cajan_09573, C.cajan_21259, C.cajan_06289, C.cajan_17260, C.cajan_35760, C.cajan_03637, C.cajan_32731, C.cajan_32964, C.cajan_01678, C.cajan_07916, C.cajan_31558, C.cajan_18844, C.cajan_31496, C.cajan_06723, C.cajan_40429, C.cajan_18343, C.cajan_06964, C.cajan_24918, C.cajan_05031,
C.cajan_18748, C.cajan_44575, C.cajan_03188, C.cajan_12071, C.cajan_16311, C.cajan_27922, C.cajan_09598, C.cajan_38752, C.cajan_38092, C.cajan_15612, C.cajan_16658, C.cajan_21976, C.cajan_09626, C.cajan_07416, C.cajan_39782, C.cajan_33115, C.cajan_25314, C.cajan_16963, C.cajan_42756, C.cajan_23760, C.cajan_34130, C.cajan_12489, C.cajan_30726, C.cajan_14720, C.cajan_19907,
C.cajan_27016, C.cajan_08008, C.cajan_29771, C.cajan_36907, C.cajan_12846, C.cajan_17857, C.cajan_24676, C.cajan_46587, C.cajan_32947, C.cajan_19885, C.cajan_15505, C.cajan_00984, C.cajan_00871, C.cajan_21698, C.cajan_36838, C.cajan_26957, C.cajan_28449, C.cajan_14655, C.cajan_13822, C.cajan_27554, C.cajan_42321, C.cajan_26173, C.cajan_27865, C.cajan_38094, C.cajan_17241,
C.cajan_01163, C.cajan_48629, C.cajan_34476, C.cajan_33494, C.cajan_27555, C.cajan_31504, C.cajan_06401, C.cajan_11537, C.cajan_05861, C.cajan_03819, C.cajan_07850, C.cajan_48329, C.cajan_07230, C.cajan_31423, C.cajan_47702, C.cajan_21396, C.cajan_36279, C.cajan_28602, C.cajan_34992, C.cajan_24407, C.cajan_36966, C.cajan_20776, C.cajan_32787, C.cajan_27255, C.cajan_19242,
C.cajan_23004, C.cajan_07024, C.cajan_22268, C.cajan_35046, C.cajan_44836, C.cajan_28821, C.cajan_31389, C.cajan_00908, C.cajan_27027, C.cajan_04006, C.cajan_13563, C.cajan_36182, C.cajan_37560, C.cajan_45563, C.cajan_10080, C.cajan_08595, C.cajan_08282, C.cajan_23121, C.cajan_24091, C.cajan_17910, C.cajan_24829, C.cajan_04048, C.cajan_15649, C.cajan_36351, C.cajan_03573,
C.cajan_18462, C.cajan_16966, C.cajan_00570, C.cajan_42065, C.cajan_43235, C.cajan_02905, C.cajan_04601, C.cajan_34818, C.cajan_28943, C.cajan_06253, C.cajan_09794, C.cajan_30296, C.cajan_16790, C.cajan_06168, C.cajan_32943, C.cajan_34905, C.cajan_43280, C.cajan_19133, C.cajan_25352, C.cajan_35497, C.cajan_11545, C.cajan_46822, C.cajan_05726, C.cajan_06793, C.cajan_24548,
C.cajan_00248, C.cajan_03726, C.cajan_29611, C.cajan_43533, C.cajan_37689, C.cajan_13085, C.cajan_16763, C.cajan_10803, C.cajan_08901, C.cajan_47354, C.cajan_43745, C.cajan_19864, C.cajan_32988, C.cajan_05335, C.cajan_35548, C.cajan_26857, C.cajan_32295, C.cajan_09008, C.cajan_05263, C.cajan_04094, C.cajan_19829, C.cajan_07328, C.cajan_42543, C.cajan_27248, C.cajan_23198,
C.cajan_34118, C.cajan_27048, C.cajan_20112, C.cajan_23417, C.cajan_11442, C.cajan_29731, C.cajan_28032, C.cajan_35399, C.cajan_45621, C.cajan_11555, C.cajan_20131, C.cajan_03240, C.cajan_09138, C.cajan_16635, C.cajan_41523, C.cajan_00808, C.cajan_35622, C.cajan_38879, C.cajan_16118, C.cajan_20086, C.cajan_00878, C.cajan_20871, C.cajan_40747, C.cajan_38878, C.cajan_32188,
C.cajan_15113, C.cajan_39922, C.cajan_38973, C.cajan_12767, C.cajan_09489, C.cajan_02118, C.cajan_44170, C.cajan_23540, C.cajan_31960, C.cajan_05145, C.cajan_36765, C.cajan_24286, C.cajan_29421, C.cajan_24133, C.cajan_31545, C.cajan_26226, C.cajan_06092, C.cajan_13065, C.cajan_20508, C.cajan_29165, C.cajan_43406, C.cajan_28538, C.cajan_27301, C.cajan_27615, C.cajan_07901,
C.cajan_21616, C.cajan_21330, C.cajan_09614, C.cajan_23405, C.cajan_08048, C.cajan_31221, C.cajan_11751, C.cajan_47133, C.cajan_46692, C.cajan_29833, C.cajan_19687, C.cajan_29084, C.cajan_28478, C.cajan_01462, C.cajan_26133, C.cajan_06801, C.cajan_00561, C.cajan_06215, C.cajan_18332, C.cajan_32158, C.cajan_25535, C.cajan_16619, C.cajan_20010, C.cajan_30034, C.cajan_02710,
C.cajan_15500, C.cajan_17518, C.cajan_47583, C.cajan_00741, C.cajan_13309, C.cajan_29619, C.cajan_36387, C.cajan_11910, C.cajan_43249, C.cajan_02497, C.cajan_30226, C.cajan_31701, C.cajan_32906, C.cajan_18787, C.cajan_10714, C.cajan_13185, C.cajan_31161, C.cajan_24757, C.cajan_41949, C.cajan_26567, C.cajan_30347, C.cajan_06349, C.cajan_27197, C.cajan_41593, C.cajan_13159,
C.cajan_15726, C.cajan_27640, C.cajan_43531, C.cajan_26893, C.cajan_44436, C.cajan_40134, C.cajan_11872, C.cajan_28089, C.cajan_17099, C.cajan_27619, C.cajan_36655, C.cajan_01217, C.cajan_46609, C.cajan_39357, C.cajan_26461, C.cajan_21592, C.cajan_41038, C.cajan_03983, C.cajan_11940, C.cajan_21313, C.cajan_16744, C.cajan_27279, C.cajan_18782, C.cajan_47501, C.cajan_35278,
C.cajan_39111, C.cajan_25865, C.cajan_16066, C.cajan_10649, C.cajan_21140, C.cajan_13512, C.cajan_11044, C.cajan_44364, C.cajan_37699, C.cajan_02863, C.cajan_05461, C.cajan_26096, C.cajan_12815, C.cajan_30130, C.cajan_19656, C.cajan_06025, C.cajan_16639, C.cajan_44248, C.cajan_09294, C.cajan_13711, C.cajan_03071, C.cajan_32656, C.cajan_46504, C.cajan_20421, C.cajan_03962,
C.cajan_31923, C.cajan_28779, C.cajan_02200, C.cajan_26968, C.cajan_05786, C.cajan_31139, C.cajan_13902, C.cajan_16998, C.cajan_19482, C.cajan_21453, C.cajan_42719, C.cajan_17790, C.cajan_06523, C.cajan_30137, C.cajan_13778, C.cajan_00329, C.cajan_32013, C.cajan_44289, C.cajan_09195, C.cajan_45560, C.cajan_45928, C.cajan_23397, C.cajan_20150, C.cajan_29713, C.cajan_31555,
C.cajan_35065, C.cajan_00890, C.cajan_09248, C.cajan_32567, C.cajan_11983, C.cajan_01827, C.cajan_25225, C.cajan_44779, C.cajan_29444, C.cajan_00444, C.cajan_15267, C.cajan_05687, C.cajan_24521, C.cajan_47590, C.cajan_13590, C.cajan_09495, C.cajan_44031, C.cajan_31995, C.cajan_38993, C.cajan_17609, C.cajan_30520, C.cajan_20678, C.cajan_14144, C.cajan_00323, C.cajan_41235,
C.cajan_18781, C.cajan_12638, C.cajan_18914, C.cajan_36795, C.cajan_22189, C.cajan_19378, C.cajan_32769, C.cajan_04616, C.cajan_05349, C.cajan_00689, C.cajan_04649, C.cajan_00358, C.cajan_39789, C.cajan_36841, C.cajan_11159, C.cajan_22948, C.cajan_30468, C.cajan_44684, C.cajan_47145, C.cajan_07018, C.cajan_32103, C.cajan_03276, C.cajan_15435, C.cajan_16456, C.cajan_29273,
C.cajan_23204, C.cajan_30457, C.cajan_42071, C.cajan_23329, C.cajan_29159, C.cajan_48435, C.cajan_16841, C.cajan_43060, C.cajan_32571, C.cajan_37260, C.cajan_09840, C.cajan_10241, C.cajan_22347, C.cajan_31342, C.cajan_28980, C.cajan_08421, C.cajan_09789, C.cajan_13318, C.cajan_20302, C.cajan_18767, C.cajan_41955, C.cajan_22970, C.cajan_06708, C.cajan_08560, C.cajan_15542,
C.cajan_17944, C.cajan_24113, C.cajan_28273, C.cajan_31800, C.cajan_33726, C.cajan_17213, C.cajan_19332, C.cajan_30539, C.cajan_22140, C.cajan_42401, C.cajan_13873, C.cajan_06197, C.cajan_15889, C.cajan_19955, C.cajan_30203, C.cajan_28146, C.cajan_07993, C.cajan_44654, C.cajan_25319, C.cajan_10169, C.cajan_46904, C.cajan_12606, C.cajan_17768, C.cajan_17065, C.cajan_36573,
C.cajan_12722, C.cajan_08437, C.cajan_17953, C.cajan_22947, C.cajan_11257, C.cajan_27629, C.cajan_00129, C.cajan_40961, C.cajan_10615, C.cajan_04737, C.cajan_39542, C.cajan_37850, C.cajan_40233, C.cajan_14688, C.cajan_09037, C.cajan_43125, C.cajan_06643, C.cajan_39202, C.cajan_29413, C.cajan_40355, C.cajan_00924, C.cajan_31071, C.cajan_11843, C.cajan_04111, C.cajan_35412,
C.cajan_05288, C.cajan_28836, C.cajan_42333, C.cajan_21253, C.cajan_21316, C.cajan_41439, C.cajan_22931, C.cajan_47211, C.cajan_21028, C.cajan_13572, C.cajan_41045, C.cajan_31333, C.cajan_02340, C.cajan_42803, C.cajan_11660, C.cajan_26923, C.cajan_35236, C.cajan_19275, C.cajan_46652, C.cajan_22149, C.cajan_24787, C.cajan_00500, C.cajan_18871, C.cajan_42375, C.cajan_18954,
C.cajan_19942, C.cajan_10888, C.cajan_07971, C.cajan_15491, C.cajan_41268, C.cajan_37732, C.cajan_39194, C.cajan_03723, C.cajan_12137, C.cajan_40499, C.cajan_36068, C.cajan_46848, C.cajan_42207, C.cajan_41171, C.cajan_30511, C.cajan_34069, C.cajan_13471, C.cajan_15672, C.cajan_07687, C.cajan_21208, C.cajan_06567, C.cajan_09592, C.cajan_15595, C.cajan_08453, C.cajan_28455,
C.cajan_12243, C.cajan_29655, C.cajan_48680, C.cajan_00317, C.cajan_37262, C.cajan_09737, C.cajan_17425, C.cajan_03303, C.cajan_22900, C.cajan_29341, C.cajan_29266, C.cajan_43410, C.cajan_16382, C.cajan_09242, C.cajan_01303, C.cajan_11114, C.cajan_11163, C.cajan_05920, C.cajan_22527, C.cajan_28507, C.cajan_06481, C.cajan_27567, C.cajan_36321, C.cajan_31656, C.cajan_43148,
C.cajan_40411, C.cajan_29532, C.cajan_38957, C.cajan_31846, C.cajan_30677, C.cajan_44777, C.cajan_34225, C.cajan_14588, C.cajan_42406, C.cajan_17698, C.cajan_36034, C.cajan_09826, C.cajan_21058, C.cajan_37901, C.cajan_01041, C.cajan_25478, C.cajan_15534, C.cajan_34007, C.cajan_23967, C.cajan_29410, C.cajan_21793, C.cajan_30865, C.cajan_19746, C.cajan_38304, C.cajan_34660,
C.cajan_10365, C.cajan_47765, C.cajan_22142, C.cajan_23207, C.cajan_10821, C.cajan_28853, C.cajan_23612, C.cajan_11011, C.cajan_18999, C.cajan_19729, C.cajan_41905, C.cajan_40473, C.cajan_11617, C.cajan_41887, C.cajan_07222, C.cajan_38455, C.cajan_10042, C.cajan_36952, C.cajan_00698, C.cajan_44039, C.cajan_11560, C.cajan_19082, C.cajan_45880, C.cajan_03088, C.cajan_25243,
C.cajan_16038, C.cajan_05658, C.cajan_28799, C.cajan_17708, C.cajan_40602, C.cajan_04860, C.cajan_00359, C.cajan_21158, C.cajan_28926, C.cajan_32156, C.cajan_32940, C.cajan_12979, C.cajan_31310, C.cajan_32280, C.cajan_18803, C.cajan_15553, C.cajan_39950, C.cajan_22383, C.cajan_14729, C.cajan_11420, C.cajan_08902, C.cajan_02740, C.cajan_48539, C.cajan_21594, C.cajan_31550,
C.cajan_05723, C.cajan_09114, C.cajan_04372, C.cajan_07160, C.cajan_10538, C.cajan_10697, C.cajan_28566, C.cajan_17771, C.cajan_19472, C.cajan_09938, C.cajan_09940, C.cajan_18237, C.cajan_42794, C.cajan_00950, C.cajan_30008, C.cajan_44287, C.cajan_38186, C.cajan_03629, C.cajan_18335, C.cajan_10789, C.cajan_15728, C.cajan_34688, C.cajan_37015, C.cajan_44772, C.cajan_13369,
C.cajan_09970, C.cajan_00298, C.cajan_24525, C.cajan_38885, C.cajan_14145, C.cajan_30688, C.cajan_03812, C.cajan_36977, C.cajan_22484, C.cajan_34060, C.cajan_31115, C.cajan_11026, C.cajan_38414, C.cajan_06840, C.cajan_17407, C.cajan_37921, C.cajan_07437, C.cajan_08152, C.cajan_15038, C.cajan_03613, C.cajan_15167, C.cajan_47049, C.cajan_05103, C.cajan_01962, C.cajan_32077,
C.cajan_06584, C.cajan_08448, C.cajan_25593, C.cajan_17593, C.cajan_13935, C.cajan_30427, C.cajan_48054, C.cajan_27141, C.cajan_26886, C.cajan_25737, C.cajan_43202, C.cajan_02669, C.cajan_02709, C.cajan_33237, C.cajan_01789, C.cajan_23809, C.cajan_39724, C.cajan_37564, C.cajan_08897, C.cajan_23860, C.cajan_17887, C.cajan_38551, C.cajan_04704, C.cajan_17635, C.cajan_24791,
C.cajan_07099, C.cajan_11889, C.cajan_09410, C.cajan_09507, C.cajan_15430, C.cajan_10231, C.cajan_42748, C.cajan_16612, C.cajan_19798, C.cajan_36154, C.cajan_07617, C.cajan_44105, C.cajan_35847, C.cajan_15097, C.cajan_01459, C.cajan_16563, C.cajan_33590, C.cajan_37808, C.cajan_18809, C.cajan_11984, C.cajan_29022, C.cajan_29977, C.cajan_30529, C.cajan_45151, C.cajan_14813,
C.cajan_12329, C.cajan_46025, C.cajan_44576, C.cajan_34040, C.cajan_44387, C.cajan_40627, C.cajan_21799, C.cajan_34408, C.cajan_09590, C.cajan_15866, C.cajan_24394, C.cajan_41797, C.cajan_34952, C.cajan_30380, C.cajan_18909, C.cajan_00955, C.cajan_25493, C.cajan_16494, C.cajan_13184, C.cajan_39868, C.cajan_45353, C.cajan_22667, C.cajan_28908, C.cajan_25482, C.cajan_31809,
C.cajan_27231, C.cajan_05014, C.cajan_00970, C.cajan_25144, C.cajan_35997, C.cajan_38808, C.cajan_30887, C.cajan_24766, C.cajan_38927, C.cajan_00965, C.cajan_22661, C.cajan_17664, C.cajan_23719, C.cajan_00042, C.cajan_05287, C.cajan_05575, C.cajan_34622, C.cajan_28100, C.cajan_14615, C.cajan_08579, C.cajan_22067, C.cajan_09899, C.cajan_10959, C.cajan_02579, C.cajan_01354,
C.cajan_26324, C.cajan_03710, C.cajan_43999, C.cajan_30661, C.cajan_14411, C.cajan_33492, C.cajan_26687, C.cajan_20097, C.cajan_07409, C.cajan_41588, C.cajan_27597, C.cajan_45122, C.cajan_02266, C.cajan_19770, C.cajan_28994, C.cajan_09206, C.cajan_20878, C.cajan_45575, C.cajan_01771, C.cajan_18746, C.cajan_20775, C.cajan_21615, C.cajan_18736, C.cajan_05793, C.cajan_33601,
C.cajan_13973, C.cajan_47746, C.cajan_23338, C.cajan_43604, C.cajan_27238, C.cajan_28392, C.cajan_04138, C.cajan_32936, C.cajan_46287, C.cajan_30557, C.cajan_43075, C.cajan_44133, C.cajan_28343, C.cajan_12022, C.cajan_27765, C.cajan_19789, C.cajan_20473, C.cajan_12337, C.cajan_30888, C.cajan_43606, C.cajan_47509, C.cajan_10635, C.cajan_37786, C.cajan_32472, C.cajan_43346,
C.cajan_18941, C.cajan_47514, C.cajan_09968, C.cajan_25584, C.cajan_17854, C.cajan_02449, C.cajan_33561, C.cajan_37006, C.cajan_17235, C.cajan_03826, C.cajan_19005, C.cajan_40830, C.cajan_12578, C.cajan_22959, C.cajan_06142, C.cajan_12467, C.cajan_03745, C.cajan_08990, C.cajan_31042, C.cajan_14037, C.cajan_10148, C.cajan_36792, C.cajan_19586, C.cajan_18007, C.cajan_29871,
C.cajan_35363, C.cajan_06068, C.cajan_04108, C.cajan_04471, C.cajan_29190, C.cajan_40516, C.cajan_17909, C.cajan_34550, C.cajan_15562, C.cajan_41815, C.cajan_25668, C.cajan_34340, C.cajan_46912, C.cajan_26099, C.cajan_27266, C.cajan_11638, C.cajan_41846, C.cajan_32873, C.cajan_29820, C.cajan_29942, C.cajan_37671, C.cajan_41421, C.cajan_14856, C.cajan_47847, C.cajan_06757,
C.cajan_18115, C.cajan_05770, C.cajan_25026, C.cajan_32161, C.cajan_41980, C.cajan_33932, C.cajan_21175, C.cajan_06300, C.cajan_32855
